A KEGG organism pathway
Organism: Caldimicrobium thiodismutans (Prokaryotes > Bacteria > Thermodesulfobacteriota > Caldimicrobium)
Projected from a reference pathway through KEGG orthologs, so not all of it need apply to this organism.

Reaction sequence 1:
Step 1: D-Fructose 6-phosphate => D-Glucosamine 6-phosphate. L-Glutamine + D-Fructose 6-phosphate <=> L-Glutamate + D-Glucosamine 6-phosphate (R00768, EC 2.6.1.16). Catalysed by glutamine---fructose-6-phosphate transaminase (isomerizing): THC_0537.
Step 2: D-Glucosamine 6-phosphate <=> alpha-D-Glucosamine 1-phosphate. alpha-D-Glucosamine 1-phosphate <=> D-Glucosamine 6-phosphate (R02060, EC 5.4.2.10). Catalysed by phosphoglucosamine mutase: THC_0431.
Step 3: alpha-D-Glucosamine 1-phosphate => N-Acetyl-alpha-D-glucosamine 1-phosphate. Acetyl-CoA + alpha-D-Glucosamine 1-phosphate <=> CoA + N-Acetyl-alpha-D-glucosamine 1-phosphate (R05332, EC 2.3.1.157). Catalysed by bifunctional UDP-N-acetylglucosamine pyrophosphorylase / glucosamine-1-phosphate N-acetyltransferase: THC_1077.
Step 4: N-Acetyl-alpha-D-glucosamine 1-phosphate => UDP-N-acetyl-alpha-D-glucosamine. UTP + N-Acetyl-alpha-D-glucosamine 1-phosphate <=> Diphosphate + UDP-N-acetyl-alpha-D-glucosamine (R00416, EC 2.7.7.23). Catalysed by bifunctional UDP-N-acetylglucosamine pyrophosphorylase / glucosamine-1-phosphate N-acetyltransferase: THC_1077.
Step 5: UDP-N-acetyl-alpha-D-glucosamine => UDP-N-acetyl-3-(1-carboxyvinyl)-D-glucosamine. Phosphoenolpyruvate + UDP-N-acetyl-alpha-D-glucosamine <=> UDP-N-acetyl-3-(1-carboxyvinyl)-D-glucosamine + Orthophosphate (R00660, EC 2.5.1.7). Catalysed by UDP-N-acetylglucosamine 1-carboxyvinyltransferase: THC_1661.
Step 6: UDP-N-acetyl-3-(1-carboxyvinyl)-D-glucosamine => UDP-N-acetylmuramate. UDP-N-acetylmuramate + NAD+ <=> UDP-N-acetyl-3-(1-carboxyvinyl)-D-glucosamine + NADH + H+ (R03191, EC 1.3.1.98). Catalysed by UDP-N-acetylmuramate dehydrogenase: THC_0786. Alternatively: UDP-N-acetylmuramate + NADP+ <=> UDP-N-acetyl-3-(1-carboxyvinyl)-D-glucosamine + NADPH + H+ (R03192, EC 1.3.1.98). Catalysed by UDP-N-acetylmuramate dehydrogenase: THC_0786.

Reaction sequence 2:
Step 1: alpha-D-Glucose => alpha-D-Glucose 6-phosphate. ATP + alpha-D-Glucose <=> ADP + alpha-D-Glucose 6-phosphate (R01786, EC 2.7.1.2). Catalysed by glucokinase: THC_1056.
Step 2: alpha-D-Glucose 6-phosphate <=> D-Glucose 1-phosphate. D-Glucose 1-phosphate <=> alpha-D-Glucose 6-phosphate (R00959, EC 5.4.2.2). Catalysed by phosphomannomutase / phosphoglucomutase: THC_1526.
Step 3: D-Glucose 1-phosphate <=> UDP-glucose. UTP + D-Glucose 1-phosphate <=> Diphosphate + UDP-glucose (R00289, EC 2.7.7.9). Catalysed by UTP--glucose-1-phosphate uridylyltransferase: THC_0845.

Reaction sequence 3:
Step 1: UDP-glucose => UDP-glucuronate. UDP-glucose + H2O + 2 NAD+ <=> UDP-glucuronate + 2 NADH + 2 H+ (R00286, EC 1.1.1.22). Catalysed by UDPglucose 6-dehydrogenase: THC_1423.
Step 2: UDP-glucuronate <=> UDP-D-galacturonate (R01385, EC 5.1.3.6). Catalysed by UDP-glucuronate 4-epimerase: THC_1246.

Further reactions:
- D-Mannose 6-phosphate <=> D-Mannose 1-phosphate (R01818, EC 5.4.2.8). Catalysed by phosphomannomutase / phosphoglucomutase: THC_1526.
- UDP-glucose <=> UDP-alpha-D-galactose (R00291, EC 5.1.3.2). Catalysed by UDP-glucose 4-epimerase: THC_1568.
- Chitobiose => N-Acetyl-D-glucosamine. Chitobiose + H2O <=> 2 N-Acetyl-D-glucosamine (R00022, EC 3.2.1.52). Catalysed by beta-N-acetylhexosaminidase: THC_1168.
- alpha-D-Glucose 6-phosphate <=> beta-D-Fructose 6-phosphate (R02740, EC 5.3.1.9). Catalysed by glucose-6-phosphate isomerase: THC_1017.
- alpha-D-Glucose 6-phosphate <=> D-Fructose 6-phosphate (R13199, EC 5.3.1.9). Catalysed by glucose-6-phosphate isomerase: THC_1017.

Other genes on the map:
- THC_1547: oxidoreductase [K13020; EC 1.1.1.335]
- THC_1510: aminotransferase DegT [K13017; EC 2.6.1.98]
- THC_1188: UDP-N-acetyl-D-galactosamine dehydrogenase [K02474; EC 1.1.1.136, 1.1.1.-]

Name of this pathway: Amino sugar and nucleotide sugar metabolism - Caldimicrobium thiodismutans
KEGG pathway cthi00520
Class: Metabolism > Glycan biosynthesis and metabolism

Modules complete in this genome:
- UDP-Glc biosynthesis, Glc => UDP-Glc (M00549)
- UDP-GlcNAc biosynthesis, prokaryotes, Fru-6P => UDP-GlcNAc (M00909)
- UDP-MurNAc biosynthesis, Fru-6P => UDP-MurNAc (M00995)
- UDP-GlcA/GalA biosynthesis, UDP-Glc => UDP-GlcA => UDP-GalA (M00999)
